A KEGG organism pathway
Organism: Solanum verrucosum (Eukaryotes > Plants > Eudicots > Nightshade family)
Derived from the reference map by orthology, which does not show that the pathway is active here.
Only part of this genome's gene assignments is listed here.

Reactions:
GDP-L-fucose + [Protein]-L-serine <=> GDP + G13052 (R09295, EC 2.4.1.221). Catalysed by peptide-O-fucosyltransferase: 125820664.

Other genes on the map:
125821377: peptidyl serine alpha-galactosyltransferase [K20781; EC 2.4.1.-]

Name of this pathway: Other types of O-glycan biosynthesis - Solanum verrucosum
KEGG pathway sver00514
Class: Metabolism > Glycan biosynthesis and metabolism

O-linked glycosylation is the attachment of monosaccharides to the hydroxyl groups of amino acids, mostly serine and threonine, and is found in eukaryotes, archaea and bacteria. O-glycans exhibit diverse types of modifications where the innermost monosaccharide is N-acetylgalactosamine (map00512), mannose in mammals (map00515), and others (this map) including N-acetylglucosamine, fucose, glucose, galactose, mannose in yeast and arabinose in plants.
